Phenylalanine, tyrosine and tryptophan biosynthesis - Dyadobacter pollutisoli
KEGG pathway dpf00400
Organism: Dyadobacter pollutisoli (Prokaryotes > Bacteria > Bacteroidota > Dyadobacter)
The steps and any description are KEGG's general ones. This genome's genes are matched to them by orthology.
Class: Metabolism > Amino acid metabolism

[Tryptophan biosynthesis, chorismate => tryptophan (module M00023, complete in this genome)]
1. Chorismate => Anthranilate. Chorismate + Ammonia <=> Anthranilate + Pyruvate + H2O (R00985, EC 4.1.3.27). Catalysed by anthranilate synthase component I: ON006_25015; anthranilate synthase component II: ON006_25025. Alternatively: Chorismate + L-Glutamine <=> Anthranilate + Pyruvate + L-Glutamate (R00986, EC 4.1.3.27). Catalysed by anthranilate synthase component I: ON006_25015; anthranilate synthase component II: ON006_25025.
2. Anthranilate <=> N-(5-Phospho-D-ribosyl)anthranilate. N-(5-Phospho-D-ribosyl)anthranilate + Diphosphate <=> Anthranilate + 5-Phospho-alpha-D-ribose 1-diphosphate (R01073, EC 2.4.2.18). Catalysed by anthranilate phosphoribosyltransferase: trpD (ON006_25030).
3. N-(5-Phospho-D-ribosyl)anthranilate <=> 1-(2-Carboxyphenylamino)-1-deoxy-D-ribulose 5-phosphate (R03509, EC 5.3.1.24). Catalysed by phosphoribosylanthranilate isomerase: ON006_25040, ON006_31315.
4. 1-(2-Carboxyphenylamino)-1-deoxy-D-ribulose 5-phosphate <=> Indoleglycerol phosphate. 1-(2-Carboxyphenylamino)-1-deoxy-D-ribulose 5-phosphate <=> Indoleglycerol phosphate + CO2 + H2O (R03508, EC 4.1.1.48). Catalysed by indole-3-glycerol phosphate synthase: trpC (ON006_25035).
5. Indoleglycerol phosphate <=> L-Tryptophan. L-Serine + Indoleglycerol phosphate <=> L-Tryptophan + D-Glyceraldehyde 3-phosphate + H2O (R02722, EC 4.2.1.20). Catalysed by tryptophan synthase alpha chain: trpA (ON006_25060); tryptophan synthase beta chain: trpB (ON006_25045).

[Shikimate pathway, phosphoenolpyruvate + erythrose-4P => chorismate (module M00022, partly present)]
1. Phosphoenolpyruvate + D-Erythrose 4-phosphate => 2-Dehydro-3-deoxy-D-arabino-heptonate 7-phosphate. Reaction R01826. No gene is listed for this step.
2. 2-Dehydro-3-deoxy-D-arabino-heptonate 7-phosphate => 3-Dehydroquinate. 2-Dehydro-3-deoxy-D-arabino-heptonate 7-phosphate <=> 3-Dehydroquinate + Orthophosphate (R03083, EC 4.2.3.4). Catalysed by 3-dehydroquinate synthase: aroB (ON006_24175), ON006_31020.
3. 3-Dehydroquinate <=> 3-Dehydroshikimate. 3-Dehydroquinate <=> 3-Dehydroshikimate + H2O (R03084, EC 4.2.1.10). Catalysed by 3-dehydroquinate dehydratase II: aroQ (ON006_31490).
4. 3-Dehydroshikimate <=> Shikimate. Reaction R02413. No gene is listed for this step.
5. Shikimate => Shikimate 3-phosphate. ATP + Shikimate <=> ADP + Shikimate 3-phosphate (R02412, EC 2.7.1.71). Catalysed by shikimate kinase: ON006_06845.
6. Shikimate 3-phosphate <=> 5-O-(1-Carboxyvinyl)-3-phosphoshikimate. Phosphoenolpyruvate + Shikimate 3-phosphate <=> Orthophosphate + 5-O-(1-Carboxyvinyl)-3-phosphoshikimate (R03460, EC 2.5.1.19). Catalysed by 3-phosphoshikimate 1-carboxyvinyltransferase: ON006_18540.
7. 5-O-(1-Carboxyvinyl)-3-phosphoshikimate => Chorismate. 5-O-(1-Carboxyvinyl)-3-phosphoshikimate <=> Chorismate + Orthophosphate (R01714, EC 4.2.3.5). Catalysed by chorismate synthase: aroC (ON006_26590).

[Phenylalanine biosynthesis, chorismate => phenylpyruvate => phenylalanine (module M00024, partly present)]
1. Chorismate <=> Prephenate (R01715, EC 5.4.99.5). Catalysed by chorismate mutase: ON006_28630; chorismate mutase / prephenate dehydratase: pheA (ON006_31670).
2. Prephenate => Phenylpyruvate. Prephenate <=> Phenylpyruvate + H2O + CO2 (R01373, EC 4.2.1.51). Catalysed by chorismate mutase / prephenate dehydratase: pheA.
3. Phenylpyruvate <=> L-Phenylalanine. L-Phenylalanine + 2-Oxoglutarate <=> Phenylpyruvate + L-Glutamate (R00694, EC 2.6.1.1, 2.6.1.9). Catalysed by aspartate aminotransferase: ON006_24620; histidinol-phosphate aminotransferase: ON006_07560, hisC (ON006_10390), ON006_17430.

[Tyrosine biosynthesis, chorismate => HPP => tyrosine (module M00025, partly present)]
1. Chorismate <=> Prephenate. Reaction R01715 (ON006_28630, pheA), as in step 1 of module M00024.
2. Prephenate <=> 3-(4-Hydroxyphenyl)pyruvate. Prephenate + NAD+ <=> 3-(4-Hydroxyphenyl)pyruvate + CO2 + NADH + H+ (R01728, EC 1.3.1.12). Catalysed by prephenate dehydrogenase: ON006_21345.
3. 3-(4-Hydroxyphenyl)pyruvate <=> L-Tyrosine. L-Tyrosine + 2-Oxoglutarate <=> 3-(4-Hydroxyphenyl)pyruvate + L-Glutamate (R00734, EC 2.6.1.1, 2.6.1.9). Catalysed by aspartate aminotransferase: ON006_24620; histidinol-phosphate aminotransferase: ON006_07560, hisC, ON006_17430.

[Further reactions]
  L-Arogenate => L-Phenylalanine. L-Arogenate <=> L-Phenylalanine + H2O + CO2 (R00691, EC 4.2.1.51). Catalysed by chorismate mutase / prephenate dehydratase: pheA.
  Shikimate <=> 3-Dehydroshikimate. Shikimate + PQQ <=> 3-Dehydroshikimate + PQQH2 (R02415, EC 1.1.5.8). Catalysed by quinate dehydrogenase (quinone): ON006_06260.
  Indoleglycerol phosphate <=> Indole. Indoleglycerol phosphate <=> Indole + D-Glyceraldehyde 3-phosphate (R02340, EC 4.2.1.20). Catalysed by tryptophan synthase alpha chain: trpA; tryptophan synthase beta chain: trpB.
  Indole => L-Tryptophan. L-Serine + Indole <=> L-Tryptophan + H2O (R00674, EC 4.2.1.20). Catalysed by tryptophan synthase alpha chain: trpA; tryptophan synthase beta chain: trpB.
  L-Phenylalanine => L-Tyrosine. Tetrahydrobiopterin + L-Phenylalanine + Oxygen <=> Dihydrobiopterin + L-Tyrosine + H2O (R01795, EC 1.14.16.1). Catalysed by phenylalanine-4-hydroxylase: phhA (ON006_06195).
  Quinate <=> 3-Dehydroquinate. Quinate + PQQ <=> PQQH2 + 3-Dehydroquinate (R01873, EC 1.1.5.8). Catalysed by quinate dehydrogenase (quinone): ON006_06260.

[Modules complete in this genome]
  Tryptophan biosynthesis, chorismate => tryptophan (M00023)
